# Cell wall organisation > cell wall proteins > hydroxyproline-rich glycoprotein activities > extensin activities > extensin glycosylation > extensin beta-1,3-arabinofuranosyltransferase (XEG113)

Organism: Olea europaea
Source: MapMan bin assignment (PLAZA 5.0)

Genes assigned to this bin (2):
- Oeu036053.1
- Oeu033614.1

Identifier: 21.4.1.3.3.3
Parent bin: Cell wall organisation > cell wall proteins > hydroxyproline-rich glycoprotein activities > extensin activities > extensin glycosylation
